Organism: Listeria innocua. Proteins placed by automatic annotation (unreviewed entries).

Sub-pathway: (S)-lactate from pyruvate
Step 1 of 1: L-lactate dehydrogenase (EC 1.1.1.27). Genes: ldh (HCA89_04870, A0T1K8), ldh (A0T1L5)
  (S)-lactate + NAD(+) = pyruvate + NADH + H(+) [RHEA:23444]

Pathway: pyruvate fermentation to lactate (fermentation) in Listeria innocua.
